Organism: Geodermatophilus sabuli. Proteins placed by automatic annotation (unreviewed entries).

Sub-pathway: UMP from uracil
Step 1 of 1: uracil phosphoribosyltransferase (EC 2.4.2.9). Genes: upp (SAMN06893097_102480, A0A285ECH8), upp (GCU56_09155, A0A7K3VZG5)
  UMP + diphosphate = 5-phospho-alpha-D-ribose 1-diphosphate + uracil [RHEA:13017]

Pathway: UMP biosynthesis via salvage pathway (pyrimidine metabolism) in Geodermatophilus sabuli.
